# Base excision repair - Rhodocaloribacter litoris
KEGG pathway rlo03410
Organism: Rhodocaloribacter litoris (Prokaryotes > Bacteria > Rhodothermota > Rhodocaloribacter)
Derived from the reference map by orthology, which does not show that the pathway is active here.
Only part of this genome's gene assignments is listed here.
Class: Genetic Information Processing > Replication and repair

## Genes
- xth (GQ464_012390): exodeoxyribonuclease III [K01142; EC 3.1.11.2]
- GQ464_003945: DNA-3-methyladenine glycosylase [K01247; EC 3.2.2.21]
- ligA (GQ464_001100): NAD-dependent DNA ligase LigA [K01972; EC 6.5.1.2]
- polA (GQ464_015720): DNA polymerase I [K02335; EC 2.7.7.7]
- mutY (GQ464_005290): A/G-specific adenine glycosylase [K03575; EC 3.2.2.31]
- GQ464_004535: DNA-3-methyladenine glycosylase [K03652; EC 3.2.2.21]
- recJ (GQ464_007630): single-stranded-DNA-specific exonuclease [K07462; EC 3.1.-.-]
- nth (GQ464_017750): endonuclease III [K10773; EC 3.2.2.-, 4.2.99.18]
- GQ464_009860: uracil-DNA glycosylase [K21929; EC 3.2.2.27]
